Protein pupylation in Streptomyces pactum

Class: Protein modification. Proteins placed by automatic annotation (unreviewed entries).

Other members. Genes: pafA (B1H29_29370, A0A1S6JFA5)
